1,4-dihydroxy-2-naphthoate biosynthesis in Ornithinimicrobium avium

Class: Quinol/quinone metabolism. Proteins placed by automatic annotation (unreviewed entries).

Sub-pathway: 1,4-dihydroxy-2-naphthoate from chorismate
Step 2 of 7: 2-succinyl-5-enolpyruvyl-6-hydroxy-3-cyclohexene-1-carboxylic-acid synthase (EC 2.2.1.9). Genes: menD (DV701_16300, A0A345NR09)
  isochorismate + 2-oxoglutarate + H(+) = 5-enolpyruvoyl-6-hydroxy-2-succinyl-cyclohex-3-ene-1-carboxylate + CO2 [RHEA:25593]
Step 4 of 7: o-succinylbenzoate synthase (EC 4.2.1.113). Genes: menC (DV701_14870, A0A345NQB9)
  (1R,6R)-6-hydroxy-2-succinyl-cyclohexa-2,4-diene-1-carboxylate = 2-succinylbenzoate + H2O [RHEA:10196]
Step 6 of 7: 1,4-dihydroxy-2-naphthoyl-CoA synthase (EC 4.1.3.36). Genes: menB (DV701_11385, A0A345NNN3), menB (DV701_14855, A0A345NSZ2)
  2-succinylbenzoyl-CoA + H(+) = 1,4-dihydroxy-2-naphthoyl-CoA + H2O [RHEA:26562]
